# Lysine biosynthesis - Rhizobium binae
KEGG pathway rbq00300
Organism: Rhizobium binae (Prokaryotes > Bacteria > Alphaproteobacteria > Rhizobium)
Derived from the reference map by orthology, which does not show that the pathway is active here.
Class: Metabolism > Amino acid metabolism

Lysine biosynthesis, succinyl-DAP pathway, aspartate => lysine (module M00016, complete in this genome):
(1) L-Aspartate => 4-Phospho-L-aspartate. ATP + L-Aspartate <=> ADP + 4-Phospho-L-aspartate (R00480, EC 2.7.2.4). Catalysed by aspartate kinase: J2J99_19920, J2J99_29790.
(2) 4-Phospho-L-aspartate => L-Aspartate 4-semialdehyde. L-Aspartate 4-semialdehyde + Orthophosphate + NADP+ <=> 4-Phospho-L-aspartate + NADPH + H+ (R02291, EC 1.2.1.11). Catalysed by aspartate-semialdehyde dehydrogenase: J2J99_21840, J2J99_29795.
(3) L-Aspartate 4-semialdehyde => (2S,4S)-4-Hydroxy-2,3,4,5-tetrahydrodipicolinate. L-Aspartate 4-semialdehyde + Pyruvate <=> (2S,4S)-4-Hydroxy-2,3,4,5-tetrahydrodipicolinate + H2O (R10147, EC 4.3.3.7). Catalysed by 4-hydroxy-tetrahydrodipicolinate synthase: J2J99_03225, J2J99_07155, J2J99_14690, J2J99_20555, J2J99_22840, J2J99_24350, J2J99_31010, J2J99_33085.
(4) (2S,4S)-4-Hydroxy-2,3,4,5-tetrahydrodipicolinate => 2,3,4,5-Tetrahydrodipicolinate. 2,3,4,5-Tetrahydrodipicolinate + NAD+ + H2O <=> (2S,4S)-4-Hydroxy-2,3,4,5-tetrahydrodipicolinate + NADH + H+ (R04198, EC 1.17.1.8). Catalysed by 4-hydroxy-tetrahydrodipicolinate reductase: J2J99_01065, J2J99_13810. Alternatively: 2,3,4,5-Tetrahydrodipicolinate + NADP+ + H2O <=> (2S,4S)-4-Hydroxy-2,3,4,5-tetrahydrodipicolinate + NADPH + H+ (R04199, EC 1.17.1.8). Catalysed by 4-hydroxy-tetrahydrodipicolinate reductase: J2J99_01065, J2J99_13810.
(5) 2,3,4,5-Tetrahydrodipicolinate => N-Succinyl-2-L-amino-6-oxoheptanedioate. Succinyl-CoA + 2,3,4,5-Tetrahydrodipicolinate + H2O <=> CoA + N-Succinyl-2-L-amino-6-oxoheptanedioate (R04365, EC 2.3.1.117). Catalysed by 2,3,4,5-tetrahydropyridine-2,6-dicarboxylate N-succinyltransferase: dapD (J2J99_02305).
(6) N-Succinyl-2-L-amino-6-oxoheptanedioate <=> N-Succinyl-LL-2,6-diaminoheptanedioate. N-Succinyl-LL-2,6-diaminoheptanedioate + 2-Oxoglutarate <=> N-Succinyl-2-L-amino-6-oxoheptanedioate + L-Glutamate (R04475, EC 2.6.1.17). Catalysed by acetylornithine/N-succinyldiaminopimelate aminotransferase: J2J99_02735.
(7) N-Succinyl-LL-2,6-diaminoheptanedioate => LL-2,6-Diaminoheptanedioate. N-Succinyl-LL-2,6-diaminoheptanedioate + H2O <=> Succinate + LL-2,6-Diaminoheptanedioate (R02734, EC 3.5.1.18). Catalysed by succinyl-diaminopimelate desuccinylase: dapE (J2J99_02300).
(8) LL-2,6-Diaminoheptanedioate <=> meso-2,6-Diaminoheptanedioate (R02735, EC 5.1.1.7). Catalysed by diaminopimelate epimerase: J2J99_21070.
(9) meso-2,6-Diaminoheptanedioate => L-Lysine. meso-2,6-Diaminoheptanedioate <=> L-Lysine + CO2 (R00451, EC 4.1.1.20). Catalysed by diaminopimelate decarboxylase: lysA (J2J99_20130).

Further reactions:
  meso-2,6-Diaminoheptanedioate => UDP-N-acetylmuramoyl-L-alanyl-gamma-D-glutamyl-meso-2,6-diaminopimelate. ATP + UDP-N-acetylmuramoyl-L-alanyl-D-glutamate + meso-2,6-Diaminoheptanedioate <=> ADP + Orthophosphate + UDP-N-acetylmuramoyl-L-alanyl-gamma-D-glutamyl-meso-2,6-diaminopimelate (R02788, EC 6.3.2.13). Catalysed by UDP-N-acetylmuramoyl-L-alanyl-D-glutamate--2,6-diaminopimelate ligase: J2J99_15025.
  UDP-N-acetylmuramoyl-L-alanyl-gamma-D-glutamyl-meso-2,6-diaminopimelate => UDP-N-acetylmuramoyl-L-alanyl-D-glutamyl-6-carboxy-L-lysyl-D-alanyl-D-alanine. ATP + UDP-N-acetylmuramoyl-L-alanyl-gamma-D-glutamyl-meso-2,6-diaminopimelate + D-Alanyl-D-alanine <=> ADP + Orthophosphate + UDP-N-acetylmuramoyl-L-alanyl-D-glutamyl-6-carboxy-L-lysyl-D-alanyl-D-alanine (R04617, EC 6.3.2.10). Catalysed by UDP-N-acetylmuramoyl-tripeptide--D-alanyl-D-alanine ligase: J2J99_15020.
  L-Homoserine <=> L-Aspartate 4-semialdehyde. L-Homoserine + NAD+ <=> L-Aspartate 4-semialdehyde + NADH + H+ (R01773, EC 1.1.1.3). Catalysed by homoserine dehydrogenase: J2J99_09735.
  L-Homoserine <=> L-Aspartate 4-semialdehyde. L-Homoserine + NADP+ <=> L-Aspartate 4-semialdehyde + NADPH + H+ (R01775, EC 1.1.1.3). Catalysed by homoserine dehydrogenase: J2J99_09735.

Modules complete in this genome:
  Lysine biosynthesis, succinyl-DAP pathway, aspartate => lysine (M00016)
